# AALP_AA7G250300 targets

Organism: Arabis alpina
Source: PlantRegMap
Method: promoter scan with the factor's binding motif, no further support

Genes with the motif in their promoter (265):
AALP_AA3G165800, AALP_AA6G304600, AALP_AA2G182000, AALP_AAs57597U000300, AALP_AA8G514500, AALP_AA7G199500, AALP_AA5G119100, AALP_AA3G260500, AALP_AA3G338800, AALP_AA6G185600, AALP_AA6G224500, AALP_AA7G063100, AALP_AA8G213500, AALP_AA2G064700, AALP_AA2G224200, AALP_AA7G000400, AALP_AA1G165100, AALP_AA6G276800, AALP_AA2G065900, AALP_AA8G282000, AALP_AA4G157000, AALP_AA6G327600, AALP_AA6G279500, AALP_AA8G516000, AALP_AA7G015900,
AALP_AA5G010700, AALP_AA6G317300, AALP_AA2G166800, AALP_AA8G459500, AALP_AA7G199700, AALP_AAs51720U000600, AALP_AA3G146200, AALP_AA3G096200, AALP_AA3G023900, AALP_AA7G117400, AALP_AA7G011700, AALP_AA1G057700, AALP_AA5G278800, AALP_AA3G231700, AALP_AA8G009600, AALP_AA6G154500, AALP_AA7G095000, AALP_AA1G225700, AALP_AA6G252600, AALP_AA6G058100, AALP_AA5G040700, AALP_AA6G334000, AALP_AAs48179U000200, AALP_AA4G006500, AALP_AA3G332500,
AALP_AA7G080400, AALP_AAs61759U000100, AALP_AAs67608U000100, AALP_AA1G030400, AALP_AA6G336500, AALP_AA1G198300, AALP_AA1G028100, AALP_AA1G030300, AALP_AA6G119400, AALP_AA2G144500, AALP_AA1G302300, AALP_AAs53679U000100, AALP_AA2G198600, AALP_AA3G372400, AALP_AA5G053300, AALP_AA5G075900, AALP_AAs39140U000600, AALP_AA6G050800, AALP_AA8G309300, AALP_AA4G079100, AALP_AA8G424000, AALP_AA6G184900, AALP_AA7G045100, AALP_AA8G436900, AALP_AA8G509100,
AALP_AA8G505400, AALP_AA6G092900, AALP_AA6G005900, AALP_AA1G158800, AALP_AAs57259U000100, AALP_AA6G336200, AALP_AA8G083000, AALP_AA1G187800, AALP_AA8G302600, AALP_AA6G238100, AALP_AA6G154700, AALP_AA6G014100, AALP_AA8G332800, AALP_AA3G291300, AALP_AA3G363700, AALP_AA6G229000, AALP_AAs50448U000100, AALP_AA8G201000, AALP_AA6G198300, AALP_AA5G031900, AALP_AAs41566U000400, AALP_AA5G036800, AALP_AA3G345600, AALP_AA1G102200, AALP_AA2G026700,
AALP_AA3G330800, AALP_AA6G037700, AALP_AA6G308800, AALP_AA4G180300, AALP_AAs42556U000800, AALP_AA6G269800, AALP_AA8G310300, AALP_AA4G243100, AALP_AA1G262600, AALP_AA7G165600, AALP_AA2G234200, AALP_AAs64348U000100, AALP_AA6G082900, AALP_AA8G335800, AALP_AA6G115600, AALP_AA5G092100, AALP_AAs59669U000100, AALP_AA1G267400, AALP_AA8G128900, AALP_AA8G142400, AALP_AA7G185000, AALP_AA6G014000, AALP_AA4G253300, AALP_AA5G159700, AALP_AA2G043100,
AALP_AAs57819U000200, AALP_AA6G236300, AALP_AA1G131500, AALP_AAs68065U000100, AALP_AA8G439200, AALP_AA7G094600, AALP_AA1G268200, AALP_AAs66747U002000, AALP_AA5G248500, AALP_AA5G059600, AALP_AA8G311400, AALP_AA7G004500, AALP_AA6G332500, AALP_AA8G448400, AALP_AA8G407900, AALP_AA4G249100, AALP_AA6G034300, AALP_AA5G240700, AALP_AA1G332700, AALP_AA1G248000, AALP_AA6G318000, AALP_AA8G369400, AALP_AA1G057300, AALP_AA7G222900, AALP_AA8G474100,
AALP_AA3G237400, AALP_AA5G246200, AALP_AA7G106000, AALP_AAs40938U000100, AALP_AA5G214100, AALP_AA4G111100, AALP_AA8G106100, AALP_AA2G067800, AALP_AA8G028100, AALP_AA8G445400, AALP_AA1G148300, AALP_AA1G089900, AALP_AA1G111000, AALP_AA1G176200, AALP_AA1G051500, AALP_AA5G228400, AALP_AA1G028000, AALP_AA5G180900, AALP_AA5G003800, AALP_AAs50528U000100, AALP_AA6G211300, AALP_AA8G236500, AALP_AA4G198000, AALP_AA4G037300, AALP_AA8G017500,
AALP_AAs60910U000600, AALP_AA1G213800, AALP_AA7G217900, AALP_AA6G258700, AALP_AAs48765U000300, AALP_AA4G037200, AALP_AA3G197600, AALP_AA4G052300, AALP_AA2G161500, AALP_AA1G120200, AALP_AA8G395100, AALP_AA1G250900, AALP_AA6G044600, AALP_AA3G319200, AALP_AA1G029000, AALP_AA2G179600, AALP_AA7G208800, AALP_AA2G045100, AALP_AA1G236200, AALP_AA5G012900, AALP_AA8G447400, AALP_AA5G233700, AALP_AA4G268300, AALP_AA4G035000, AALP_AA5G117100,
AALP_AA1G143500, AALP_AA8G034300, AALP_AA7G074000, AALP_AA6G037600, AALP_AA4G113600, AALP_AA3G301200, AALP_AA3G005300, AALP_AA5G076400, AALP_AA3G346900, AALP_AA2G230400, AALP_AA3G363500, AALP_AA6G024000, AALP_AA1G252300, AALP_AA5G073200, AALP_AA6G203000, AALP_AAs61551U000100, AALP_AA4G001100, AALP_AA8G205200, AALP_AA2G097500, AALP_AAs59600U000300, AALP_AA8G346300, AALP_AAs59333U000100, AALP_AA6G345500, AALP_AA7G190300, AALP_AA2G227700,
AALP_AA7G252100, AALP_AA6G298200, AALP_AA2G166900, AALP_AAs42262U000200, AALP_AA8G380800, AALP_AAs45238U000100, AALP_AA2G079200, AALP_AA3G197500, AALP_AA6G197400, AALP_AA6G045700, AALP_AA7G043300, AALP_AAs59509U000200, AALP_AA8G042700, AALP_AA1G046600, AALP_AA8G184600, AALP_AA6G182200, AALP_AAs45790U000200, AALP_AA8G319200, AALP_AA2G043300, AALP_AA1G103200, AALP_AA8G245500, AALP_AA2G044800, AALP_AAs75041U000100, AALP_AA5G241300, AALP_AA6G139600,
AALP_AA7G265900, AALP_AA8G472300, AALP_AA2G157500, AALP_AAs68231U000200, AALP_AA5G075200, AALP_AA3G236900, AALP_AAs52698U000100, AALP_AA2G041900, AALP_AA1G339400, AALP_AA8G359200, AALP_AA5G057300, AALP_AA7G257100, AALP_AA7G255700, AALP_AA4G160300, AALP_AA1G139000
